Secondary metabolism > terpenoids > mevalonate pathway > acetyl-CoA C-acyltransferase
Calamus simplicifolius, MapMan bin assignment (PLAZA 5.0)

Identifier: 9.1.1.1
Parent bin: Secondary metabolism > terpenoids > mevalonate pathway

Genes assigned to this bin (2):
- CALSI_Maker00007426
- CALSI_Maker00050347
